EMBL GEMs Paraburkholderia phymatum STM815: Aromatic Acid Breakdown
Organism: Paraburkholderia phymatum STM815
3 reactions and 3 genes.
The model file names no subsystems; reactions are grouped by the subsystem or pathway that their identifiers have in BiGG, VMH, KEGG or MetaCyc, so a group may be only a fragment of its pathway.

1. HPA permease (3HOXPACt2pp)
   H+ [periplasm] + 3 Hydroxyphenylacetic acid [periplasm] -> H+ [cytosol] + 3 Hydroxyphenylacetic acid [cytosol]
   Genes: WP_012399712.1 or WP_012403485.1

2. HPA monooxygenase (3HPAOX), EC 1.14.14.9
   H+ + NADH + O2 + 3 Hydroxyphenylacetic acid -> H2O + NAD+ + 3-4-Dihydroxyphenylacetate  (cytosol)

3. Phenylacetic acid transport via outer membrane porin (PACt1)
   Phenylacetic acid [extracellular space] <-> Phenylacetic acid [periplasm]
   Genes: WP_012402349.1